Trim16
Organism: Mus musculus (translated from human by orthology)
Evidence: text mining, prediction, high-throughput screens or automatic expansion of pathway diagrams; not curated as such by hand
Identifier: Q5SVT2

Text-mined or predicted regulation:
1. Rarb (Retinoic acid receptor beta) induces transcription of Trim16 [ExTRI; PMID 20729920]
2. Transcription factors without a cited paper, each regulates transcription of Trim16: Cebpa, Ctcf, Ets1, Foxa1, Gata2, Stat1, Tfap2c [PAZAR, DoRothEA confidence D]; Fos, Gata3 [JASPAR, PAZAR, DoRothEA confidence C]